Organism: Lactuca sativa
Source: MapMan bin assignment (PLAZA 5.0)

MIP family (62):
Lsat_1_v5_gn_1_64300, Lsat_1_v5_gn_8_19240, Lsat_1_v5_gn_5_133541, Lsat_1_v5_gn_9_63360, Lsat_1_v5_gn_6_43221, Lsat_1_v5_gn_2_114861, Lsat_1_v5_gn_2_109001, Lsat_1_v5_gn_6_91941, Lsat_1_v5_gn_6_24341, Lsat_1_v5_gn_4_64120, Lsat_1_v5_gn_6_92001, Lsat_1_v5_gn_6_87460, Lsat_1_v5_gn_6_17980, Lsat_1_v5_gn_8_90900, Lsat_1_v5_gn_6_30501, Lsat_1_v5_gn_2_79980, Lsat_1_v5_gn_3_47760, Lsat_1_v5_gn_2_121440, Lsat_1_v5_gn_7_25241, Lsat_1_v5_gn_6_5661, Lsat_1_v5_gn_2_98541, Lsat_1_v5_gn_8_123201, Lsat_1_v5_gn_6_108840, Lsat_1_v5_gn_9_117900, Lsat_1_v5_gn_9_70660,
Lsat_1_v5_gn_5_8141, Lsat_1_v5_gn_3_13280, Lsat_1_v5_gn_2_128640, Lsat_1_v5_gn_6_38381, Lsat_1_v5_gn_2_121520, Lsat_1_v5_gn_9_41721, Lsat_1_v5_gn_3_99980, Lsat_1_v5_gn_6_91761, Lsat_1_v5_gn_2_59281, Lsat_1_v5_gn_1_75961, Lsat_1_v5_gn_4_74220, Lsat_1_v5_gn_2_108920, Lsat_1_v5_gn_4_101281, Lsat_1_v5_gn_5_139000, Lsat_1_v5_gn_1_75941, Lsat_1_v5_gn_1_64661, Lsat_1_v5_gn_2_80040, Lsat_1_v5_gn_0_10661, Lsat_1_v5_gn_2_121480, Lsat_1_v5_gn_5_134601, Lsat_1_v5_gn_3_13220, Lsat_1_v5_gn_5_133240, Lsat_1_v5_gn_6_91860, Lsat_1_v5_gn_6_79881, Lsat_1_v5_gn_2_108980,
Lsat_1_v5_gn_3_6660, Lsat_1_v5_gn_1_112160, Lsat_1_v5_gn_1_51360, Lsat_1_v5_gn_8_83721, Lsat_1_v5_gn_7_68000, Lsat_1_v5_gn_1_67400, Lsat_1_v5_gn_3_101560, Lsat_1_v5_gn_1_59001, Lsat_1_v5_gn_9_30301, Lsat_1_v5_gn_8_78661, Lsat_1_v5_gn_8_16141, Lsat_1_v5_gn_6_91781

Anion channel (8):
Lsat_1_v5_gn_1_129821, Lsat_1_v5_gn_2_133560, Lsat_1_v5_gn_3_4860, Lsat_1_v5_gn_5_124161, Lsat_1_v5_gn_7_15740, Lsat_1_v5_gn_7_16701, Lsat_1_v5_gn_8_6281, Lsat_1_v5_gn_9_107121

Anion channel (17):
Lsat_1_v5_gn_7_3140, Lsat_1_v5_gn_3_16641, Lsat_1_v5_gn_2_53500, Lsat_1_v5_gn_3_16721, Lsat_1_v5_gn_3_16681, Lsat_1_v5_gn_0_9540, Lsat_1_v5_gn_9_3880, Lsat_1_v5_gn_6_1520, Lsat_1_v5_gn_6_35560, Lsat_1_v5_gn_2_136841, Lsat_1_v5_gn_8_56261, Lsat_1_v5_gn_5_190040, Lsat_1_v5_gn_0_9560, Lsat_1_v5_gn_6_64741, Lsat_1_v5_gn_2_12080, Lsat_1_v5_gn_6_10001, Lsat_1_v5_gn_3_13580

Copper cation channel (7):
Lsat_1_v5_gn_5_168280, Lsat_1_v5_gn_7_58180, Lsat_1_v5_gn_9_24241, Lsat_1_v5_gn_8_70441, Lsat_1_v5_gn_5_168340, Lsat_1_v5_gn_9_31101, Lsat_1_v5_gn_8_80780

Magnesium cation transporter (1):
Lsat_1_v5_gn_6_25181

Calcium-dependent anion channel (1):
Lsat_1_v5_gn_4_96061

MCU calcium uniporter complex (9):
Lsat_1_v5_gn_1_18041, Lsat_1_v5_gn_2_86780, Lsat_1_v5_gn_4_119901, Lsat_1_v5_gn_4_175720, Lsat_1_v5_gn_5_176860, Lsat_1_v5_gn_6_115600, Lsat_1_v5_gn_7_46821, Lsat_1_v5_gn_8_98801, Lsat_1_v5_gn_9_15501

Fluoride anion export channel (1):
Lsat_1_v5_gn_3_20261

Mechanosensitive ion channel (2):
Lsat_1_v5_gn_8_55460, Lsat_1_v5_gn_9_1821

VIC superfamily (55):
Lsat_1_v5_gn_9_90320 Lsat_1_v5_gn_2_98701 Lsat_1_v5_gn_1_26580 Lsat_1_v5_gn_2_68221 Lsat_1_v5_gn_7_27220 Lsat_1_v5_gn_7_76001 Lsat_1_v5_gn_4_33200 Lsat_1_v5_gn_5_1461 Lsat_1_v5_gn_2_20341 Lsat_1_v5_gn_5_54441 Lsat_1_v5_gn_4_33240 Lsat_1_v5_gn_2_106441 Lsat_1_v5_gn_1_92880 Lsat_1_v5_gn_4_28901 Lsat_1_v5_gn_8_63481 Lsat_1_v5_gn_2_68360 Lsat_1_v5_gn_6_30821 Lsat_1_v5_gn_2_20080 Lsat_1_v5_gn_2_87960 Lsat_1_v5_gn_5_32241 Lsat_1_v5_gn_3_27781 Lsat_1_v5_gn_8_58080 Lsat_1_v5_gn_4_64281 Lsat_1_v5_gn_2_135880 Lsat_1_v5_gn_8_145501
Lsat_1_v5_gn_3_139900 Lsat_1_v5_gn_5_105600 Lsat_1_v5_gn_7_78601 Lsat_1_v5_gn_5_97621 Lsat_1_v5_gn_9_119321 Lsat_1_v5_gn_5_63041 Lsat_1_v5_gn_1_74180 Lsat_1_v5_gn_0_5240 Lsat_1_v5_gn_7_106621 Lsat_1_v5_gn_2_68241 Lsat_1_v5_gn_2_20000 Lsat_1_v5_gn_6_5940 Lsat_1_v5_gn_6_10961 Lsat_1_v5_gn_7_13221 Lsat_1_v5_gn_9_90040 Lsat_1_v5_gn_5_54880 Lsat_1_v5_gn_3_66020 Lsat_1_v5_gn_5_52840 Lsat_1_v5_gn_2_19960 Lsat_1_v5_gn_7_49861 Lsat_1_v5_gn_8_65501 Lsat_1_v5_gn_0_5260 Lsat_1_v5_gn_5_91221 Lsat_1_v5_gn_5_67480 Lsat_1_v5_gn_6_30881
Lsat_1_v5_gn_9_6880 Lsat_1_v5_gn_1_31020 Lsat_1_v5_gn_4_181481 Lsat_1_v5_gn_4_66721 Lsat_1_v5_gn_6_45540

CorA family (19):
Lsat_1_v5_gn_0_8061, Lsat_1_v5_gn_1_30920, Lsat_1_v5_gn_1_54100, Lsat_1_v5_gn_2_136760, Lsat_1_v5_gn_2_96860, Lsat_1_v5_gn_3_66540, Lsat_1_v5_gn_4_29721, Lsat_1_v5_gn_4_86861, Lsat_1_v5_gn_5_110941, Lsat_1_v5_gn_5_117101, Lsat_1_v5_gn_5_66821, Lsat_1_v5_gn_5_8301, Lsat_1_v5_gn_6_42460, Lsat_1_v5_gn_7_73760, Lsat_1_v5_gn_7_79220, Lsat_1_v5_gn_7_82880, Lsat_1_v5_gn_8_46361, Lsat_1_v5_gn_9_113520, Lsat_1_v5_gn_9_9741

AMT family (10):
Lsat_1_v5_gn_5_31560, Lsat_1_v5_gn_2_15441, Lsat_1_v5_gn_2_15461, Lsat_1_v5_gn_7_56360, Lsat_1_v5_gn_5_149621, Lsat_1_v5_gn_8_94481, Lsat_1_v5_gn_6_22140, Lsat_1_v5_gn_3_71601, Lsat_1_v5_gn_9_19241, Lsat_1_v5_gn_6_66781

Mechanosensitive ion channel (15):
Lsat_1_v5_gn_4_70061 Lsat_1_v5_gn_6_105000 Lsat_1_v5_gn_4_48081 Lsat_1_v5_gn_2_5500 Lsat_1_v5_gn_8_28941 Lsat_1_v5_gn_4_43000 Lsat_1_v5_gn_5_79541 Lsat_1_v5_gn_5_141920 Lsat_1_v5_gn_3_47360 Lsat_1_v5_gn_2_6581 Lsat_1_v5_gn_2_6661 Lsat_1_v5_gn_4_48041 Lsat_1_v5_gn_2_6641 Lsat_1_v5_gn_2_70380 Lsat_1_v5_gn_5_79561

Mechanosensitive cation channel (3):
Lsat_1_v5_gn_3_72001 Lsat_1_v5_gn_4_106460 Lsat_1_v5_gn_4_145360

Calcium-permeable channel (16):
Lsat_1_v5_gn_4_169820, Lsat_1_v5_gn_7_15200, Lsat_1_v5_gn_9_80260, Lsat_1_v5_gn_8_55821, Lsat_1_v5_gn_4_10601, Lsat_1_v5_gn_4_30620, Lsat_1_v5_gn_7_93080, Lsat_1_v5_gn_8_55761, Lsat_1_v5_gn_6_73800, Lsat_1_v5_gn_5_145081, Lsat_1_v5_gn_4_61561, Lsat_1_v5_gn_9_4420, Lsat_1_v5_gn_4_169800, Lsat_1_v5_gn_7_29160, Lsat_1_v5_gn_6_17801, Lsat_1_v5_gn_6_108361

Chloride anion channel (2):
Lsat_1_v5_gn_3_137060, Lsat_1_v5_gn_4_36221

Ligand-gated cation channel (47):
Lsat_1_v5_gn_2_641, Lsat_1_v5_gn_2_73820, Lsat_1_v5_gn_2_73880, Lsat_1_v5_gn_4_71341, Lsat_1_v5_gn_5_115361, Lsat_1_v5_gn_5_125260, Lsat_1_v5_gn_5_128581, Lsat_1_v5_gn_5_128601, Lsat_1_v5_gn_5_128621, Lsat_1_v5_gn_5_128860, Lsat_1_v5_gn_5_128881, Lsat_1_v5_gn_5_128901, Lsat_1_v5_gn_6_111860, Lsat_1_v5_gn_6_28900, Lsat_1_v5_gn_6_99280, Lsat_1_v5_gn_6_99320, Lsat_1_v5_gn_6_99401, Lsat_1_v5_gn_7_23740, Lsat_1_v5_gn_7_51321, Lsat_1_v5_gn_7_51361, Lsat_1_v5_gn_7_51381, Lsat_1_v5_gn_7_60580, Lsat_1_v5_gn_7_92121, Lsat_1_v5_gn_7_92141, Lsat_1_v5_gn_8_112540,
Lsat_1_v5_gn_8_112560, Lsat_1_v5_gn_8_112600, Lsat_1_v5_gn_8_112800, Lsat_1_v5_gn_8_113201, Lsat_1_v5_gn_8_97461, Lsat_1_v5_gn_8_97481, Lsat_1_v5_gn_8_97580, Lsat_1_v5_gn_8_97660, Lsat_1_v5_gn_8_97740, Lsat_1_v5_gn_9_16601, Lsat_1_v5_gn_9_16621, Lsat_1_v5_gn_9_16721, Lsat_1_v5_gn_9_16761, Lsat_1_v5_gn_9_16821, Lsat_1_v5_gn_9_16841, Lsat_1_v5_gn_9_17420, Lsat_1_v5_gn_9_17520, Lsat_1_v5_gn_9_17540, Lsat_1_v5_gn_9_17580, Lsat_1_v5_gn_9_17620, Lsat_1_v5_gn_9_17680, Lsat_1_v5_gn_9_55661

MapMan bin: Solute transport > channels
Identifier: 24.3
Parent bin: Solute transport
Child terms with annotated genes: Solute transport > channels > MIP family (62); Solute transport > channels > anion channel (SLAC) (8); Solute transport > channels > anion channel (QUAC/ALMT) (17); Solute transport > channels > copper cation channel (COPT) (7); Solute transport > channels > magnesium cation transporter (MMgT) (1); Solute transport > channels > calcium-dependent anion channel (Ca-ClC) (1); Solute transport > channels > MCU calcium uniporter complex (9); Solute transport > channels > fluoride anion export channel (FEX) (1); Solute transport > channels > mechanosensitive ion channel (Piezo) (2); Solute transport > channels > VIC superfamily (55); Solute transport > channels > CorA family (19); Solute transport > channels > AMT family (10); Solute transport > channels > mechanosensitive ion channel (MSL) (15); Solute transport > channels > mechanosensitive cation channel (MCA) (3); Solute transport > channels > calcium-permeable channel (OSCA) (16); Solute transport > channels > chloride anion channel (VCCN) (2); Solute transport > channels > ligand-gated cation channel (GLR) (47)
